Phosphatidylglycerol biosynthesis in Tepidibacillus fermentans

Class: Phospholipid metabolism. Proteins placed by automatic annotation (unreviewed entries).

Sub-pathway: phosphatidylglycerol from CDP-diacylglycerol
Step 1 of 2: CDP-diacylglycerol--glycerol-3-phosphate 1-phosphatidyltransferase (EC 2.7.8.5). Genes: EDD72_105120 (A0A4R3KIL2), EDD72_107103 (A0A4R3KIU9)
  a CDP-1,2-diacyl-sn-glycerol + sn-glycerol 3-phosphate = a 1,2-diacyl-sn-glycero-3-phospho-(1'-sn-glycero-3'-phosphate) + CMP + H(+) [RHEA:12593]
